EMBL GEMs Novosphingobium tardaugens NBRC 16725: Nucleotide Salvage Pathway
Organism: Novosphingobium tardaugens NBRC 16725
56 reactions and 37 genes.
The model file names no subsystems; reactions are grouped by the subsystem or pathway that their identifiers have in BiGG, VMH, KEGG or MetaCyc, so a group may be only a fragment of its pathway.

1. Adenine deaminase, EC 3.5.4.2
   Adenine + H+ + H2O → Hypoxanthine + Ammonium  (cytosol)
   Genes: WP_021690416.1 or WP_021690924.1

2. Hypoxanthine dehydrogenase, EC 1.17.1.4
   H2O + Hypoxanthine + Nicotinamide adenine dinucleotide → H+ + Nicotinamide adenine dinucleotide - reduced + Xanthine  (cytosol)
   Genes: WP_021690228.1 or WP_021691625.1

3. Xanthine dehydrogenase, EC 1.17.1.4
   H2O + Nicotinamide adenine dinucleotide + Xanthine → H+ + Nicotinamide adenine dinucleotide - reduced + Urate  (cytosol)
   Genes: WP_021690228.1 or WP_021691625.1

4. Adenylate kinase, EC 2.7.4.3
   AMP + ATP ⇌ 2 ADP  (cytosol)
   Genes: WP_021689124.1

5. Adentylate kinase (GTP), EC 2.7.4.4
   AMP + GTP ⇌ ADP + GDP  (cytosol)
   Genes: WP_021689124.1

6. Adenylate cyclase, EC 4.6.1.1
   ATP → CAMP + Diphosphate  (cytosol)
   Genes: WP_021691916.1

7. 3',5'-cyclic-nucleotide phosphodiesterase, EC 3.1.4.53
   CAMP + H2O → AMP + H+  (cytosol)
   Genes: WP_021689173.1

8. Adenosine kinase, EC 2.7.1.74
   Adenosine + ATP → ADP + AMP + H+  (cytosol)
   Genes: WP_021689124.1

9. Adenine phosphoribosyltransferase, EC 2.4.2.8
   Adenine + 5-Phospho-alpha-D-ribose 1-diphosphate → AMP + Diphosphate  (cytosol)
   Genes: WP_021689926.1

10. ATP amine hydrolysis (spontaneous), EC 3.5.4.18
   ATP + H+ + H2O → ITP + Ammonium  (cytosol)
   Genes: none (spontaneous)

11. Adentylate kinase (ITP)
   AMP + ITP ⇌ ADP + IDP  (cytosol)
   Genes: WP_021689124.1

12. Nucleoside triphosphate pyrophosphorylase (itp), EC 3.6.1.8
   H2O + ITP → H+ + IMP + Diphosphate  (cytosol)
   Genes: WP_040716128.1

13. Cytidine deaminase, EC 3.5.4.5
   Cytidine + H+ + H2O → Ammonium + Uridine  (cytosol)
   Genes: WP_021690062.1

14. Cytidylate kinase (CMP), EC 2.7.4.25
   ATP + CMP ⇌ ADP + CDP  (cytosol)
   Genes: WP_021688482.1 or WP_021689203.1

15. Nucleoside-diphosphate kinase (ATP:CDP), EC 2.7.4.6
   ATP + CDP ⇌ ADP + CTP  (cytosol)
   Genes: WP_021688273.1

16. Nucleoside triphosphate pyrophosphorylase (ctp), EC 3.6.1.8
   CTP + H2O → CMP + H+ + Diphosphate  (cytosol)
   Genes: WP_040717463.1 or WP_052023634.1

17. Ribonucleoside-diphosphate reductase (CDP), EC 1.17.4.1
   CDP + Reduced thioredoxin → DCDP + H2O + Oxidized thioredoxin  (cytosol)
   Genes: WP_021689288.1

18. Cytidylate kinase (dCMP), EC 2.7.4.25
   ATP + DCMP ⇌ ADP + DCDP  (cytosol)
   Genes: WP_021688482.1 or WP_021689203.1

19. Nucleoside-diphosphate kinase (ATP:dCDP), EC 2.7.4.6
   ATP + DCDP ⇌ ADP + DCTP  (cytosol)
   Genes: WP_021688273.1

20. DCTP deaminase, EC 3.5.4.13
   DCTP + H+ + H2O → DUTP + Ammonium  (cytosol)
   Genes: WP_040715206.1

21. DUTP diphosphatase, EC 3.6.1.23
   DUTP + H2O → DUMP + H+ + Diphosphate  (cytosol)
   Genes: WP_021690102.1

22. Thymidylate synthase, EC 2.1.1.45
   DUMP + 5,10-Methylenetetrahydrofolate → 7,8-Dihydrofolate + DTMP  (cytosol)
   Genes: WP_021688237.1 or WP_021690216.1

23. DTMP kinase, EC 2.7.4.9
   ATP + DTMP ⇌ ADP + DTDP  (cytosol)
   Genes: WP_021691798.1

24. Nucleoside-diphosphate kinase (ATP:dTDP), EC 2.7.4.6
   ATP + DTDP ⇌ ADP + DTTP  (cytosol)
   Genes: WP_021688273.1

25. Nucleoside triphosphate pyrophosphorylase (dttp), EC 3.6.1.19
   DTTP + H2O → DTMP + H+ + Diphosphate  (cytosol)
   Genes: WP_040717463.1

26. Uridylate kinase (dUMP), EC 2.7.4.9
   ATP + DUMP ⇌ ADP + DUDP  (cytosol)
   Genes: WP_021688482.1 or WP_021689203.1

27. Nucleoside-diphosphate kinase (ATP:dUDP), EC 2.7.4.6
   ATP + DUDP ⇌ ADP + DUTP  (cytosol)
   Genes: WP_021688273.1

28. Nucleoside triphosphate pyrophosphorylase (dctp), EC 3.6.1.65
   DCTP + H2O → DCMP + H+ + Diphosphate  (cytosol)
   Genes: WP_040717463.1 or WP_052023634.1

29. Deoxycytidine deaminase, EC 3.5.4.5
   Deoxycytidine + H+ + H2O → Deoxyuridine + Ammonium  (cytosol)
   Genes: WP_021690062.1

30. Deoxyuridine kinase (ATP:Deoxyuridine), EC 2.7.1.21
   ATP + Deoxyuridine → ADP + DUMP + H+  (cytosol)

31. Deoxyuridine phosphorylase, EC 2.4.2.4
   Deoxyuridine + Phosphate ⇌ 2-Deoxy-D-ribose 1-phosphate + Uracil  (cytosol)
   Genes: WP_081659798.1

32. Purine-nucleoside phosphorylase (Deoxyguanosine), EC 2.4.2.4
   Deoxyguanosine + Phosphate ⇌ 2-Deoxy-D-ribose 1-phosphate + Guanine  (cytosol)

33. Thymidine phosphorylase, EC 2.4.2.4
   Phosphate + Thymidine ⇌ 2-Deoxy-D-ribose 1-phosphate + Thymine  (cytosol)
   Genes: WP_081659798.1

34. Guanine deaminase, EC 3.5.4.3
   Guanine + H+ + H2O → Ammonium + Xanthine  (cytosol)
   Genes: WP_021689495.1

35. Diguanylate cyclase
   2 GTP → 2 Diphosphate + Cyclic diguanosine monophosphate  (cytosol)
   Genes: WP_021688260.1 or WP_021689173.1 or WP_021689174.1 or WP_021689294.1 or WP_021690874.1 or WP_021690973.1 or WP_021691675.1 or WP_021691785.1 or WP_040715528.1 or WP_052023564.1 or WP_052023790.1

36. GTP amine hydrolysis (spontaneous)
   GTP + H+ + H2O → Ammonium + XTP  (cytosol)
   Genes: none (spontaneous)

37. Nucleoside triphosphate pyrophosphorylase (xtp), EC 3.6.1.66
   H2O + XTP → H+ + Diphosphate + Xanthosine 5'-phosphate  (cytosol)
   Genes: WP_040716128.1

38. Linear diguanylate phosphodiesterase
   H2O + 5-Phosphoguanylyl(3->5)guanosine → 2 GMP + H+  (cytosol)

39. Guanylate kinase (GMP:ATP), EC 2.7.4.8
   ATP + GMP ⇌ ADP + GDP  (cytosol)
   Genes: WP_084620357.1

40. Nucleoside-diphosphate kinase (ATP:GDP), EC 2.7.4.6
   ATP + GDP ⇌ ADP + GTP  (cytosol)
   Genes: WP_021688273.1

41. Nucleoside-diphosphate kinase (ATP:UDP), EC 2.7.4.6
   ATP + UDP ⇌ ADP + UTP  (cytosol)
   Genes: WP_021688273.1

42. Nucleoside triphosphate pyrophosphorylase (utp), EC 3.6.1.8
   H2O + UTP → H+ + Diphosphate + UMP  (cytosol)
   Genes: WP_040717463.1

43. UMP kinase, EC 2.7.4.4
   ATP + UMP ⇌ ADP + UDP  (cytosol)
   Genes: WP_021688482.1 or WP_021689203.1

44. Nicotinate-nucleotide adenylyltransferase, EC 2.7.7.18
   ATP + H+ + Nicotinate D-ribonucleotide ⇌ Deamino-NAD+ + Diphosphate  (cytosol)
   Genes: WP_084619985.1

45. Nucleoside triphosphate pyrophosphorylase (gtp), EC 3.6.1.8
   GTP + H2O → GMP + H+ + Diphosphate  (cytosol)
   Genes: WP_040717463.1 or WP_052023634.1

46. Nucleoside triphosphate pyrophosphorylase (atp), EC 3.6.1.8
   ATP + H2O → AMP + H+ + Diphosphate  (cytosol)
   Genes: WP_040717463.1

47. Ribonucleoside-diphosphate reductase (ADP), EC 1.17.4.1
   ADP + Reduced thioredoxin → DADP + H2O + Oxidized thioredoxin  (cytosol)
   Genes: WP_021689288.1

48. Deoxyadenylate kinase, EC 2.7.4.3
   ATP + DAMP ⇌ ADP + DADP  (cytosol)
   Genes: WP_021689038.1 or WP_021689124.1

49. Nucleoside-diphosphate kinase (ATP:dADP), EC 2.7.4.6
   ATP + DADP ⇌ ADP + DATP  (cytosol)
   Genes: WP_021688273.1

50. Nucleoside triphosphate pyrophosphorylase (datp), EC 3.6.1.19
   DATP + H2O → DAMP + H+ + Diphosphate  (cytosol)
   Genes: WP_040717463.1

51. Ribonucleoside-diphosphate reductase (GDP), EC 1.17.4.1
   GDP + Reduced thioredoxin → DGDP + H2O + Oxidized thioredoxin  (cytosol)
   Genes: WP_021689288.1

52. Deoxyguanylate kinase (dGMP:ATP), EC 2.7.4.8
   ATP + DGMP ⇌ ADP + DGDP  (cytosol)
   Genes: WP_084620357.1

53. Nucleoside-diphosphate kinase (ATP:dGDP), EC 2.7.4.6
   ATP + DGDP ⇌ ADP + DGTP  (cytosol)
   Genes: WP_021688273.1

54. Nucleoside triphosphate pyrophosphorylase (dgtp), EC 3.6.1.19
   DGTP + H2O → DGMP + H+ + Diphosphate  (cytosol)
   Genes: WP_040717463.1 or WP_052023634.1

55. Nucleoside triphosphate tripolyhydrolase, EC 3.1.5.1
   DGTP + H2O → Deoxyguanosine + Inorganic triphosphate  (cytosol)
   Genes: WP_021689023.1

56. Ribonucleoside-diphosphate reductase (UDP), EC 1.17.4.1
   Reduced thioredoxin + UDP → DUDP + H2O + Oxidized thioredoxin  (cytosol)
   Genes: WP_021689288.1

Genes: WP_021690416.1, WP_021690924.1, WP_021689124.1, WP_021691916.1, WP_021689926.1, WP_021690062.1, WP_021688482.1, WP_021689203.1, WP_021689038.1, WP_040715206.1, WP_084620357.1, WP_021688260.1, WP_021689173.1, WP_021689174.1, WP_021689294.1, WP_021690874.1, WP_021690973.1, WP_021691675.1, WP_021691785.1, WP_040715528.1, WP_052023564.1, WP_052023790.1, WP_021691798.1, WP_081659798.1, WP_021690102.1, WP_021689495.1, WP_021690228.1, WP_021691625.1, WP_021688273.1, WP_084619985.1, WP_040717463.1, WP_052023634.1, WP_040716128.1, WP_021689023.1, WP_021689288.1, WP_021688237.1, WP_021690216.1